Organism: Sporosarcina pasteurii. Proteins placed by automatic annotation (unreviewed entries).

Sub-pathway: D-alanine from L-alanine
Step 1 of 1: alanine racemase (EC 5.1.1.1). Genes: alr (NCTC4822_02969, A0A380CGN0)
  L-alanine = D-alanine [RHEA:20249]

Pathway: D-alanine biosynthesis (amino-acid biosynthesis) in Sporosarcina pasteurii.
